Organism: Sorghum bicolor

Inferred computationally, by protein orthology, from the curated rice pathway; names of forms and residue numbers follow that pathway's proteins.

Steps, following the curated links (steps without a link are placed after those that make their inputs):

Step 1. L-Glu converts to NAcGlu
L-Glu + Ac-CoA -> NAcGlu + CoA-SH
Compartment: plastid stroma
Catalyst: LOC8066237, L-glutamate N-acetyltransferase activity, acting on acetyl-CoA as donor (EC 2.3.1.1)
Where:
  L-Glu = L-glutamate(1-)
  Ac-CoA = acetyl-CoA(4-)
  NAcGlu = N-acetyl-L-glutamic acid
  CoA-SH = coenzyme A(4-)
Next: step 2

Step 2. Conversion of NAcGlu to N-acetylglutamyl phosphate
NAcGlu + ATP -> N-acetylglutamyl-phosphate + ADP
Compartment: plastid stroma
Catalyst: Acetylglutamate kinase, acetylglutamate kinase activity (EC 2.7.2.8)
Where:
  N-acetylglutamyl-phosphate = N-acetyl-L-gamma-glutamyl phosphate
  Acetylglutamate kinase = any of LOC8076236, LOC8083366
Next: step 3

Step 3. Conversion of N-acetylglutamyl phosphate to N-acetyl-L-glutamate-5-semialdehyde
N-acetylglutamyl-phosphate + NADPH -> N-acetyl-L-glutamate 5-semialdehyde + NADP+ + Pi
Compartment: plastid stroma
Catalyst: LOC8064210, N-acetyl-gamma-glutamyl-phosphate reductase (NADP+) activity (EC 1.2.1.38)
Where:
  N-acetyl-L-glutamate 5-semialdehyde = 2-acetamido-5-oxopentanoic acid
Next: step 4

Step 4. Conversion of L-Glu to N-acetyl-L-ornithine
L-Glu + N-acetyl-L-glutamate 5-semialdehyde -> N-acetyl-L-ornithine + 2OG
Compartment: plastid stroma
Catalyst: LOC8071270, aspartate-semialdehyde dehydrogenase (NADP+) activity (EC 1.2.1.11)
Where:
  N-acetyl-L-ornithine = N(2)-acetyl-L-ornithine
  2OG = 2-oxoglutarate(2-)
Next: step 5
Leads on, in another pathway, to: Synthesis of L-Ornithine catalyzed by deacetylase

Step 5. Synthesis of L-Ornithine catalyzed by acetyltransferase
N-acetyl-L-ornithine + L-Glu -> L-Orn + NAcGlu
Compartment: plastid stroma
Catalyst: LOC8081475, L-glutamate N-acetyltransferase activity, acting on acetyl-L-ornithine as donor (EC 2.3.1.35)
Where:
  L-Orn = L-ornithinium(1+)
Next: step 6
Leads on, in another pathway, to: ornithine carbamoyltransferase; Conversion of L-Ornithine to L-citrulline; ornithine carbamoyltransferase (L-ornithine to L-citrulline)

Step 6. Ornithine carbamoyltransferase
L-Orn + CAP -> L-Cit + Pi
Compartment: plastid stroma
Where:
  CAP = carbamoyl phosphate
  L-Cit = L-citrulline zwitterion

Step 7. Conversion of L-citrulline to L-argininosuccinate
L-Asp + L-Cit + ATP -> N-(L-Arginino)succinate + PPi + adenosine 5'-monophosphate
Compartment: plastid stroma
Catalyst: LOC8086129, argininosuccinate synthase activity (EC 6.3.4.5)
Where:
  L-Asp = L-aspartate(1-)
  N-(L-Arginino)succinate = (N(omega)-L-arginino)succinate(1-)
Follows, from another pathway: Conversion of L-Ornithine to L-citrulline

Genes (7): LOC8064210, LOC8066237, LOC8071270, LOC8076236, LOC8081475, LOC8083366, LOC8086129

Pathway: Arginine biosynthesis II (acetyl cycle)
Plant Reactome R-SBI-1119622; GO: obsolete L-arginine biosynthetic process via ornithine (GO:0042450)

Part of: Amino acid biosynthesis